Peptidoglycan biosynthesis - Bradyrhizobium betae
KEGG pathway bbet00550
Organism: Bradyrhizobium betae (Prokaryotes > Bacteria > Alphaproteobacteria > Bradyrhizobium)
Genes are placed on KEGG's reference pathway by orthology. The organism may not use every step.
Class: Metabolism > Glycan biosynthesis and metabolism

## Reactions
* UDP-N-acetyl-alpha-D-glucosamine => UDP-N-acetyl-3-(1-carboxyvinyl)-D-glucosamine. Phosphoenolpyruvate + UDP-N-acetyl-alpha-D-glucosamine <=> UDP-N-acetyl-3-(1-carboxyvinyl)-D-glucosamine + Orthophosphate (R00660, EC 2.5.1.7). Catalysed by UDP-N-acetylglucosamine 1-carboxyvinyltransferase: murA (F8237_14480).
* UDP-N-acetyl-3-(1-carboxyvinyl)-D-glucosamine => UDP-N-acetylmuramate. UDP-N-acetylmuramate + NAD+ <=> UDP-N-acetyl-3-(1-carboxyvinyl)-D-glucosamine + NADH + H+ (R03191, EC 1.3.1.98). Catalysed by UDP-N-acetylmuramate dehydrogenase: murB (F8237_23750).
* UDP-N-acetylmuramate => UDP-N-acetylmuramoyl-L-alanine. ATP + UDP-N-acetylmuramate + L-Alanine <=> ADP + Orthophosphate + UDP-N-acetylmuramoyl-L-alanine (R03193, EC 6.3.2.8). Catalysed by UDP-N-acetylmuramate--alanine ligase: F8237_23745.
* UDP-N-acetylmuramoyl-L-alanine => UDP-N-acetylmuramoyl-L-alanyl-D-glutamate. ATP + UDP-N-acetylmuramoyl-L-alanine + D-Glutamate <=> ADP + Orthophosphate + UDP-N-acetylmuramoyl-L-alanyl-D-glutamate (R02783, EC 6.3.2.9). Catalysed by UDP-N-acetylmuramoylalanine--D-glutamate ligase: F8237_23730.
* UDP-N-acetylmuramoyl-L-alanyl-gamma-D-glutamyl-L-lysine + D-Alanyl-D-alanine => UDPMurNAc(oyl-L-Ala-D-gamma-Glu-L-Lys-D-Ala-D-Ala). ATP + UDP-N-acetylmuramoyl-L-alanyl-gamma-D-glutamyl-L-lysine + D-Alanyl-D-alanine <=> ADP + Orthophosphate + UDPMurNAc(oyl-L-Ala-D-gamma-Glu-L-Lys-D-Ala-D-Ala) (R04573, EC 6.3.2.10). Catalysed by UDP-N-acetylmuramoyl-tripeptide--D-alanyl-D-alanine ligase: F8237_23720.
* UDPMurNAc(oyl-L-Ala-D-gamma-Glu-L-Lys-D-Ala-D-Ala) + di-trans,poly-cis-Undecaprenyl phosphate => MurAc(oyl-L-Ala-D-gamma-Glu-L-Lys-D-Ala-D-Ala)-diphospho-undecaprenol. UDPMurNAc(oyl-L-Ala-D-gamma-Glu-L-Lys-D-Ala-D-Ala) + di-trans,poly-cis-Undecaprenyl phosphate <=> UMP + MurAc(oyl-L-Ala-D-gamma-Glu-L-Lys-D-Ala-D-Ala)-diphospho-undecaprenol (R05629, EC 2.7.8.13). Catalysed by phospho-N-acetylmuramoyl-pentapeptide-transferase: F8237_23725.
* MurAc(oyl-L-Ala-D-gamma-Glu-L-Lys-D-Ala-D-Ala)-diphospho-undecaprenol => Undecaprenyl-diphospho-N-acetylmuramoyl-(N-acetylglucosamine)-L-alanyl-gamma-D-glutamyl-L-lysyl-D-alanyl-D-alanine. MurAc(oyl-L-Ala-D-gamma-Glu-L-Lys-D-Ala-D-Ala)-diphospho-undecaprenol + UDP-N-acetyl-alpha-D-glucosamine <=> Undecaprenyl-diphospho-N-acetylmuramoyl-(N-acetylglucosamine)-L-alanyl-gamma-D-glutamyl-L-lysyl-D-alanyl-D-alanine + UDP (R05662, EC 2.4.1.227). Catalysed by UDP-N-acetylglucosamine--N-acetylmuramyl-(pentapeptide) pyrophosphoryl-undecaprenol N-acetylglucosamine transferase: murG (F8237_23740).
* UDP-N-acetylmuramoyl-L-alanyl-D-glutamate => UDP-N-acetylmuramoyl-L-alanyl-gamma-D-glutamyl-meso-2,6-diaminopimelate. ATP + UDP-N-acetylmuramoyl-L-alanyl-D-glutamate + meso-2,6-Diaminoheptanedioate <=> ADP + Orthophosphate + UDP-N-acetylmuramoyl-L-alanyl-gamma-D-glutamyl-meso-2,6-diaminopimelate (R02788, EC 6.3.2.13). Catalysed by UDP-N-acetylmuramoyl-L-alanyl-D-glutamate--2,6-diaminopimelate ligase: F8237_23715.
* UDP-N-acetylmuramoyl-L-alanyl-gamma-D-glutamyl-meso-2,6-diaminopimelate + D-Alanyl-D-alanine => UDP-N-acetylmuramoyl-L-alanyl-D-glutamyl-6-carboxy-L-lysyl-D-alanyl-D-alanine. ATP + UDP-N-acetylmuramoyl-L-alanyl-gamma-D-glutamyl-meso-2,6-diaminopimelate + D-Alanyl-D-alanine <=> ADP + Orthophosphate + UDP-N-acetylmuramoyl-L-alanyl-D-glutamyl-6-carboxy-L-lysyl-D-alanyl-D-alanine (R04617, EC 6.3.2.10). Catalysed by UDP-N-acetylmuramoyl-tripeptide--D-alanyl-D-alanine ligase: F8237_23720.
* UDP-N-acetylmuramoyl-L-alanyl-D-glutamyl-6-carboxy-L-lysyl-D-alanyl-D-alanine + di-trans,poly-cis-Undecaprenyl phosphate => Undecaprenyl-diphospho-N-acetylmuramoyl-L-alanyl-D-glutamyl-meso-2,6-diaminopimeloyl-D-alanyl-D-alanine. UDP-N-acetylmuramoyl-L-alanyl-D-glutamyl-6-carboxy-L-lysyl-D-alanyl-D-alanine + di-trans,poly-cis-Undecaprenyl phosphate <=> UMP + Undecaprenyl-diphospho-N-acetylmuramoyl-L-alanyl-D-glutamyl-meso-2,6-diaminopimeloyl-D-alanyl-D-alanine (R05630, EC 2.7.8.13). Catalysed by phospho-N-acetylmuramoyl-pentapeptide-transferase: F8237_23725.
* Undecaprenyl-diphospho-N-acetylmuramoyl-L-alanyl-D-glutamyl-meso-2,6-diaminopimeloyl-D-alanyl-D-alanine => Undecaprenyl-diphospho-N-acetylmuramoyl-(N-acetylglucosamine)-L-alanyl-D-glutamyl-meso-2,6-diaminopimeloyl-D-alanyl-D-alanine. Undecaprenyl-diphospho-N-acetylmuramoyl-L-alanyl-D-glutamyl-meso-2,6-diaminopimeloyl-D-alanyl-D-alanine + UDP-N-acetyl-alpha-D-glucosamine <=> Undecaprenyl-diphospho-N-acetylmuramoyl-(N-acetylglucosamine)-L-alanyl-D-glutamyl-meso-2,6-diaminopimeloyl-D-alanyl-D-alanine + UDP (R05032, EC 2.4.1.227). Catalysed by UDP-N-acetylglucosamine--N-acetylmuramyl-(pentapeptide) pyrophosphoryl-undecaprenol N-acetylglucosamine transferase: murG.
* UDP-N-acetyl-3-(1-carboxyvinyl)-D-glucosamine => UDP-N-acetylmuramate. UDP-N-acetylmuramate + NADP+ <=> UDP-N-acetyl-3-(1-carboxyvinyl)-D-glucosamine + NADPH + H+ (R03192, EC 1.3.1.98). Catalysed by UDP-N-acetylmuramate dehydrogenase: murB.
* D-Alanine <=> D-Alanyl-D-alanine. ATP + 2 D-Alanine <=> ADP + Orthophosphate + D-Alanyl-D-alanine (R01150, EC 6.3.2.4). Catalysed by D-alanine-D-alanine ligase: F8237_09935, F8237_23755, F8237_24530.
* trans,trans-Farnesyl diphosphate => di-trans,poly-cis-Undecaprenyl diphosphate. trans,trans-Farnesyl diphosphate + 8 Isopentenyl diphosphate <=> di-trans,poly-cis-Undecaprenyl diphosphate + 8 Diphosphate (R06447, EC 2.5.1.31). Catalysed by undecaprenyl diphosphate synthase: F8237_14335, F8237_31460.
* di-trans,poly-cis-Undecaprenyl diphosphate => di-trans,poly-cis-Undecaprenyl phosphate. di-trans,poly-cis-Undecaprenyl diphosphate + H2O <=> di-trans,poly-cis-Undecaprenyl phosphate + Orthophosphate (R05627, EC 3.6.1.27). Catalysed by undecaprenyl-diphosphatase: F8237_15070; undecaprenyl-diphosphatase: F8237_35575.

## Other genes on the map
* mtgA (F8237_13625): monofunctional biosynthetic peptidoglycan transglycosylase [K03814; EC 2.4.99.28]
* F8237_00240: penicillin-binding protein 1A [K05366; EC 2.4.99.28, 3.4.16.4]
* F8237_04530: PBP1A family penicillin-binding protein [K05366; EC 2.4.99.28, 3.4.16.4]
* pbpC (F8237_33765): penicillin-binding protein 1C [K05367; EC 2.4.99.28]
* ftsW (F8237_23735): putative lipid II flippase FtsW [K03588; EC 2.4.99.28]
* F8237_23710: penicillin-binding protein 2 [K03587; EC 3.4.16.4]
* F8237_30145: D-alanyl-D-alanine carboxypeptidase [K07258; EC 3.4.16.4]
* F8237_32910: D-alanyl-D-alanine carboxypeptidase [K07258; EC 3.4.16.4]
